Protein biosynthesis > translation initiation > Pre-Initiation Complex (PIC) module > eIF2 Met-tRNA binding factor activity > eIF2 Met-tRNA binding factor complex > component eIF2-gamma
Ananas comosus, MapMan bin assignment (PLAZA 5.0)

Identifier: 17.4.1.2.1.3
Parent bin: Protein biosynthesis > translation initiation > Pre-Initiation Complex (PIC) module > eIF2 Met-tRNA binding factor activity > eIF2 Met-tRNA binding factor complex

Genes assigned to this bin (1):
- LOC109724104 (eukaryotic translation initiation factor 2 subunit gamma-like)
